Molybdopterin biosynthesis in Flavihumibacter solisilvae

Class: Cofactor biosynthesis. Proteins placed by automatic annotation (unreviewed entries).

Member: molybdopterin molybdotransferase (EC 2.10.1.1). Genes: OI18_16045 (A0A0C1LE53)
  adenylyl-molybdopterin + molybdate = Mo-molybdopterin + AMP + H(+) [RHEA:35047]
Member: GTP 3',8-cyclase (EC 4.1.99.22). Genes: OI18_16040 (A0A0C1IHJ6)
  GTP + AH2 + S-adenosyl-L-methionine = (8S)-3',8-cyclo-7,8-dihydroguanosine 5'-triphosphate + 5'-deoxyadenosine + L-methionine + A + H(+) [RHEA:49576]
Other members. Genes: OI18_16070 (A0A0C1ITF4)
